EMBL GEMs Thermoanaerobacter wiegelii Rt8 B1: NAD Metabolism
Organism: Thermoanaerobacter wiegelii Rt8 B1
4 reactions and 2 genes.
The model file names no subsystems; reactions are grouped by the subsystem or pathway that their identifiers have in BiGG, VMH, KEGG or MetaCyc, so a group may be only a fragment of its pathway.

reaction | equation | compartment | EC | gene rule | PMID
NADS2: Nicotinate-mononucleotide adenylyltransferase | ATP + Deamino-NAD+ + L-Glutamine + H2O -> AMP + L-Glutamate + H+ + Nicotinamide adenine dinucleotide + Diphosphate | cytosol | 6.3.5.1 | WP_014062495.1 | -
NMNHYD: Nicotinamide ribonucleotide phosphohydrolase | H2O + NMN -> Phosphate + N Ribosylnicotinamide C11H15N2O5 | cytosol | 3.1.3.5 | - | -
PNP: Purine nucleoside phosphorylase | Phosphate + N Ribosylnicotinamide C11H15N2O5 <-> H+ + Nicotinamide + Alpha-D-Ribose 1-phosphate | cytosol | 2.4.2.1 | WP_003870190.1 | -
NMNS: NMN synthetase | H+ + Nicotinamide + 5-Phospho-alpha-D-ribose 1-diphosphate -> NMN + Diphosphate | cytosol | 2.4.2.12 | - | -